A KEGG organism pathway
Organism: Micropterus salmoides (largemouth bass) (Eukaryotes > Animals > Fishes > other Teleostei)
Derived from the reference map by orthology, which does not show that the pathway is active here.

## Interactions and regulation (reference wiring, genes placed by orthology)
Key: -> activation, -| inhibition, => induced expression, =| repressed expression, --- binding, -+- dissociation, ..> indirect effect, -/- lost interaction, ... state change.
the complex of wasf1 + brk1 + nckap1l/nckap1 + cyfip2/cyfip1 -> arpc5b group (arpc5b, arpc4, arpc3, arpc1a, arpc1b, actr2a, arpc2, 119902632 [ARPC5], 119885658 [ARPC4], zgc:86896, 119897530 [ACTR3], 119897543 [ACTR3], 119903457 [ACTR3], 119904789 [ACTR3], zgc:101810, 119917127 [ACTR2])
arpc5b group -> actb2 group (actb2, 119881916 [ACTB_G1], 119891579 [ACTB_G1], 119891581 [ACTB_G1], 119891582 [ACTB_G1], 119891583 [ACTB_G1], 119891830 [ACTB_G1], 119892335 [ACTB_G1], 119898717 [ACTB_G1], 119898722 [ACTB_G1])
wnt4 group (wnt4, wnt4b, wnt1, wnt2, wnt3a, wnt3, wnt5a, wnt5b, wnt6b, wnt7aa, wnt7bb, wnt7ab, wnt7ba, wnt8b, wnt10a, wnt10b, wnt11, wnt9b, wnt9a, 119892836 [WNT16], 119903335 [WNT16], 119885616 [WNT2], 119906144 [WNT2], 119884053 [WNT7], 119889086 [WNT8], 119889167 [WNT8], 119885002 [WNT10]) -> the complex of lrp5/lrp6 + fzd9b group (fzd9b, fzd10, fzd2, fzd5, fzd8a, fzd3a, fzd1, fzd4, fzd6, 119901707 [FZD5_8], 119890736 [FZD3], 119904785 [FZD1_7], 119904907 [FZD1_7])
the complex of lrp5/lrp6 + fzd9b group -> dvl1a group (dvl1a, dvl2, 119882431 [DVL], 119902209 [DVL])
dvl1a group -| the complex of gsk3ba + axin1 group (axin1, axin2, 119898684 [AXIN1], 119899713 [AXIN2]) + apc/119884211 [APC]/119888384 [APC]
cdh2 group (cdh2, cdh5, cdh6, cdh8, cdh10a, cdh11, cdh12a, cdh13, cdh15, cdh16, cdh17, cdh27, cdh26.1, 119901259 [CDH2], 119885897 [CDH4], 119905739 [CDH4], 119912782 [CDH6], 119912003 [CDH7], 119912725 [CDH12], 119912717 [CDH18], 119912814 [CDH20], 119906240 [CDH26], 119915233 [CDH26], 119915236 [CDH26], 119901454 [CDH23], 119917695 [CDH23], 119901098 [CDH24], 119885429 [CDH22], 119905872 [CDH1], 119905873 [CDH1], 119917376 [CDH1]) -+- ctnnd1/ctnnd2b/ctnnd2a; ctnnb1/119907019 [CTNNB1]
ctnnd1/ctnnd2b/ctnnd2a -| rhoab group (rhoab, 119885543 [RHOA], 119886229 [RHOA], 119904984 [RHOA], 119905430 [RHOA], 119919296 [RHOA])
rhoab group -> rock1/rock2a/119908433 [ROCK2]
rock1/rock2a/119908433 [ROCK2] -> ikbkb group (ikbkb, 119915458 [IKBKA], 119917364 [IKBKA], 119905773 [IKBKG], 119919380 [IKBKG]) (indirect effect)
ikbkb group -> nfkbiaa/nfkbiab (phosphorylation)
nfkbiaa/nfkbiab -+- the complex of nfkb1 + rela
ctnnb1/119907019 [CTNNB1] -> ctnnb1/119907019 [CTNNB1] (indirect effect)
ctnnb1/119907019 [CTNNB1] -+- ctnna1/ctnna2
ctnnb1/119907019 [CTNNB1] -> the complex of lef1 group (lef1, tcf7, tcf7l2, 119898916 [LEF1], 119911965 [TCF7L2], 119896780 [TCF7L1], 119914157 [TCF7L1], 119914244 [TCF7L1]) + ep300b group (ep300b, crebbpb, crebbpa, ep300a)
ctnna1/ctnna2 -| ikbkb group
gsk3ba -| ctnnb1/119907019 [CTNNB1] (phosphorylation)
the complex of 119889224 [PCDHA]/119895985 [PCDHA] + 119889227 [PCDHB]/119889237 [PCDHB] + 119889253 [PCDHGA] group (119889253 [PCDHGA], 119889275 [PCDHGA], 119881896 [PCDHGC], 119881897 [PCDHGC], 119889232 [PCDHGC], 119889236 [PCDHGC], 119889241 [PCDHGC], 119889243 [PCDHGC], 119889322 [PCDHGC]) -| ptk2bb/119887582 [PTK2B]/119902997 [PTK2B]; ptk2aa/119897851 [PTK2]
ptk2bb/119887582 [PTK2B]/119902997 [PTK2B] -| rac1b group (rac1b, rac2, rac3b, 119915421 [RAC1])
ptk2bb/119887582 [PTK2B]/119902997 [PTK2B] -| gsk3ba (phosphorylation)
rac1b group -> wasf1
119881896 [PCDHGC] group (119881896 [PCDHGC], 119881897 [PCDHGC], 119889232 [PCDHGC], 119889236 [PCDHGC], 119889241 [PCDHGC], 119889243 [PCDHGC], 119889322 [PCDHGC]) -> axin1 group (indirect effect)
axin1 group -> the complex of gsk3ba + apc/119884211 [APC]/119888384 [APC] + csnk1a1
119889253 [PCDHGA] group -| ctnnb1/119907019 [CTNNB1]
ppp1r1b/119915409 [PPP1R1B] -| ppp1cc group (ppp1cc, ppp1caa, ppp1cab, 119908532 [PPP1C], 119910321 [PPP1C], 119911846 [PPP1C])
cdh2 group --- ctnnb1/119907019 [CTNNB1]; jupa/119918431 [JUP]; ctnnd1/ctnnd2b/ctnnd2a
cdh2 group -> egfra/erbb2/119913984 [EGFR]; fgfr1a/119914512 [FGFR1]; met; flt4/kdr/119888532 [FLT4]; igf1rb/igf1ra; pdgfra group (pdgfra, pdgfrb, 119895825 [PDGFRB], 119918588 [PDGFRB])
ctnnd1/ctnnd2b/ctnnd2a -> arhgap35a/arhgap35b
arhgap35a/arhgap35b -| rhoab group
jupa/119918431 [JUP] --- ctnna1/ctnna2
ctnna1/ctnna2 --- limd1a group (limd1a, ajuba, 119890095 [AJUBA], 119918983 [AJUBA], 119918989 [AJUBA]); actb2 group; fmn1 group (fmn1, afdna, lima1a, tjp1a, tjp1b, actn4, actn1, 119900087 [FMN1], 119910833 [FMN1], 119910799 [AF6], 119885832 [LIMA1], 119890020 [TJP1], 119915675 [VCL], 119917713 [VCL])
ctnna1/ctnna2 -> the complex of wwc1 + nf2a/nf2b
limd1a group -> the complex of tead3b group (tead3b, tead3a, 119890804 [TEAD], 119893864 [TEAD], 119894306 [TEAD]) + yap1/119895115 [YAP1] (indirect effect)
limd1a group -| the complex of lats2/lats1 + mob1a/119915077 [MOB1]
the complex of lats2/lats1 + mob1a/119915077 [MOB1] -| the complex of tead3b group + yap1/119895115 [YAP1] (phosphorylation)
fmn1 group --- actb2 group
ctnnb1/119907019 [CTNNB1] --- ctnna1/ctnna2
wwc1 -> the complex of lats2/lats1 + mob1a/119915077 [MOB1]
nf2a/nf2b -> the complex of sav1 + stk3
the complex of sav1 + stk3 -> lats2/lats1 (phosphorylation)
pcdh20l group (pcdh20l, pcdh1b, pcdh11, pcdh20, pcdh1a, pcdh7a, pcdh7b, 119890648 [PCDHD1]) -| ppp1cc group; ctnnb1/119907019 [CTNNB1]
pcdh12 group (pcdh12, pcdh19, pcdh18b, pcdh10b, pcdh17, pcdh10a, pcdh18a, pcdh8.2, pcdh8.1, si:ch73-233f7.1, 119894856 [PCDH12_17_18], 119902442 [PCDH12_17_18], 119903387 [PCDH12_17_18]) -> the complex of gsk3ba + apc/119884211 [APC]/119888384 [APC] + csnk1a1 (indirect effect)
pcdh12 group -> taok1a group (taok1a, taok3a, taok1b, taok2a, taok3b, taok2b)
pcdh12 group --- cdh2/cdh11/119901259 [CDH2]
mapk14b group (mapk14b, mapk14a, mapk13, mapk12a, mapk11, zgc:171775, 119918532 [P38]) -> the complex of cdh2/119901259 [CDH2] + pcdh12 group + taok1a group
egfra/erbb2/119913984 [EGFR] -> rras2 group (rras2, rras, hrasb, kras, si:ch73-116o1.2, zgc:55558) (indirect effect)
rras2 group -> raf1a
raf1a -> map2k1/map2k2a/map2k2b (phosphorylation)
map2k1/map2k2a/map2k2b -> mapk3/mapk1 (phosphorylation)
pcdh12 group --- cdh2/119901259 [CDH2]; the complex of wasf1 + brk1 + nckap1l/nckap1 + cyfip2/cyfip1
the complex of wasf1 + brk1 + nckap1l/nckap1 + cyfip2/cyfip1 -> arpc5b group
actb2 group -> cdh2/119901259 [CDH2]; gabra4 group (gabra4, gabra6a, gabra6b, gabra1, gabra5, gabrd, gabrg1, gabrb4, 119889451 [GABRA], 119896098 [GABRA], 119902145 [GABRA], 119901140 [GABRG], 119902128 [GABRG], 119915699 [GABRG], 119888992 [GABRP]) (indirect effect)
pcdh12 group --- gabra4 group
erbin -| shoc2/119899408 [SHOC2]
shoc2/119899408 [SHOC2] -> rras2 group
pkp1a/119886120 [PKP1]/119886915 [PKP1] -| the complex of ywhaba group (ywhaba, ywhae1, ywhag2, ywhag1, 119885827 [YWHAB_Q_Z], 119898082 [YWHAB_Q_Z], 119905399 [YWHAB_Q_Z], 119907055 [YWHAB_Q_Z], 119910277 [YWHAB_Q_Z], 119895153 [YWHAE]) + yap1/119895115 [YAP1]
pkp2 -> yap1/119895115 [YAP1] (indirect effect)
pcdh15a/119916194 [PCDH15] --- 119901454 [CDH23]/119917695 [CDH23]
119901454 [CDH23]/119917695 [CDH23] --- ush1c/ush1ga/119916137 [USH1G]
ush1c/ush1ga/119916137 [USH1G] --- myo1ea group (myo1ea, myo1ha, myo1ca, myo1eb, myo1f, myo1b, myo1g, myo1hb, myo1d, myo7aa, myo7ab, 119882540 [MYO1])
119901454 [CDH23]/119917695 [CDH23] --- pcdh15a/119916194 [PCDH15]
pcdh15a/119916194 [PCDH15] --- the complex of lhfpl5a group (lhfpl5a, lhfpl4a, lhfpl4b, lhfpl5b, lhfpl2a, lhfpl3, 119883284 [LHFPL], 119891456 [LHFPL], 119894424 [LHFPL]) + tmie + tmc6a group (tmc6a, tmc1, tmc2b, tmc4, tmc6b, tmc8, tmc5, nomo, tmc2a, 119882406 [TMC]) + cib2 group (cib2, 119889697 [CIB2], 119890828 [CIB2], 119900051 [CIB2])
wnt4 group -> the complex of lrp5/lrp6 + fzd9b group
the complex of lrp5/lrp6 + fzd9b group -> ctnnb1/119907019 [CTNNB1] (indirect effect)
ctnnb1/119907019 [CTNNB1] -> the complex of lef1 group + ep300b group
the complex of dsg2.1 group (dsg2.1, 119901376 [DSG2], 119902058 [DSG2], si:ch73-74h11.1) + dsc2l --- the complex of pkp3a group (pkp3a, pkp1a, pkp2, 119889888 [PKP3], 119886120 [PKP1], 119886915 [PKP1]) + dspa + jupa/119918431 [JUP]
the complex of dsg2.1 group + dsc2l -> gja1b; scn3b group (scn3b, scn1bb, scn2b, scn4ba, scn4bb, 119897177 [SCN1B], si:ch211-225p5.8, 119896424 [SCN5A]) (indirect effect)
the complex of pkp3a group + dspa + jupa/119918431 [JUP] --- krt1-c5 group (krt1-c5, krt15, krt99, krt98, krt94, desmb, desma, ngs, vimr2, 119886876 [KRT1], 119895699 [KRT1], 119895707 [KRT1], 119895715 [KRT1], 119895723 [KRT1], 119895726 [KRT1], 119895734 [KRT1], 119895748 [KRT1], 119895764 [KRT1], 119895773 [KRT1], 119895800 [KRT1], 119895804 [KRT1], 119899780 [KRT1], 119903685 [KRT1], si:ch211-243g18.2, 119918123 [KRT1], si:dkey-222f2.1, 119886861 [KRT2], 119886877 [KRT2], 119886878 [KRT2], 119886879 [KRT2], 119903668 [KRT2], 119905732 [KRT2], 119905733 [KRT2], 119906247 [KRT2], 119885723 [VIM], 119901923 [VIM])
jupa/119918431 [JUP] -| ctnnb1/119907019 [CTNNB1]
dchs1b/dchs2/119883180 [DCHS1_2] --- 119882482 [FAT4]/119888689 [FAT4]
119882482 [FAT4]/119888689 [FAT4] --- amotl2a/amotl2b; the complex of si:dkey-92j12.5/119911863 [MPDZ] + pals1b/pals1a; rerea/119904774 [RERE]
celsr3 group (celsr3, celsr2, celsr1a, 119894011 [CELSR1]) --- the complex of celsr3 group + 119901769 [VANGL]
fat3a group (fat3a, fat2, fat1a, 119896047 [FAT1_3]) --- rerea/119904774 [RERE]; nckap1l group (nckap1l, nckap1, cyfip2, cyfip1, brk1, wasf1); evlb group (evlb, evla, enah, vaspb, 119910465 [EVL], 119895763 [VASP])
119901769 [VANGL] -> prickle2b group (prickle2b, prickle1a, prickle3, prickle1b, 119905906 [PRICKLE])
wnt5a/wnt5b/wnt11 -> the complex of celsr3 group + fzd9b group
the complex of celsr3 group + fzd9b group -> the complex of dvl1a group + ankrd6b/119910013 [ANKRD6]
the complex of dvl1a group + ankrd6b/119910013 [ANKRD6] -> daam2/daam1a/119908609 [DAAM]
the complex of dvl1a group + ankrd6b/119910013 [ANKRD6] -> rac1b group (indirect effect)
daam2/daam1a/119908609 [DAAM] -+- rhoab group
rhoab group -> mapk9 group (mapk9, mapk10, mapk8b, mapk8a) (indirect effect)
rac1b group -> mapk9 group (indirect effect)

## Genes
119885616: wingless-type MMTV integration site family, member 2 [K00182]
wnt2 (119893953): protein Wnt-2 [K00182]
119906144: wingless-type MMTV integration site family, member 2 [K00182]
wnt3a (119901989): protein Wnt-3a [K00312]
wnt3 (119916605): proto-oncogene Wnt-3 [K00312]
wnt4 (119886843): protein Wnt-4a [K00408]
wnt4b (119897426): wingless-type MMTV integration site family, member 4b [K00408]
wnt5a (119906073): protein Wnt-5a [K00444]
wnt5b (119918308): protein Wnt-5b isoform X1 [K00444]
wnt6b (119903884): protein Wnt-6 [K00445]
119884053: wingless-type MMTV integration site family, member 7 [K00572]
wnt7aa (119886660): wingless-type MMTV integration site family, member 7Aa isoform X1 [K00572]
wnt7bb (119894390): protein Wnt-7b isoform X1 [K00572]
wnt7ab (119906237): wingless-type MMTV integration site family, member 7 [K00572]
wnt7ba (119917912): protein Wnt-7b isoform X1 [K00572]
119889086: wingless-type MMTV integration site family, member 8 [K00714]
119889167: wingless-type MMTV integration site family, member 8 [K00714]
wnt8b (119917048): protein Wnt-8b [K00714]
wnt9b (119892046): protein Wnt-9b [K01064]
wnt9a (119901980): LOW QUALITY PROTEIN: protein Wnt-9a [K01064]
119885002: wingless-type MMTV integration site family, member 10 [K01357]
wnt10a (119904205): protein Wnt-10a [K01357]
wnt10b (119906204): protein Wnt-10b isoform X1 [K01357]
wnt11 (119895612): protein Wnt-11 [K01384]
119892836: wingless-type MMTV integration site family, member 16 [K01558]
119903335: wingless-type MMTV integration site family, member 16 [K01558]
119884211: LOW QUALITY PROTEIN: adenomatous polyposis coli protein 2-like [K02085]
119888384: adenomatous polyposis coli protein 2-like [K02085]
apc (119906009): adenomatous polyposis coli protein [K02085]
ctnnb1 (119897939): catenin beta 1 [K02105]
119907019: catenin beta 1 [K02105]
axin1 (119891839): axin 1 [K02157]
119898684: axin 1 [K02157]
fzd2 (119892222): frizzled-2 [K02235]
119890736: frizzled-3-like [K02329]
fzd3a (119909193): frizzled-3a [K02329]
119882431: segment polarity protein dishevelled [K02353]
119902209: segment polarity protein dishevelled [K02353]
dvl1a (119905231): segment polarity protein dishevelled homolog DVL-1 isoform X1 [K02353]
dvl2 (119912367): segment polarity protein dishevelled homolog DVL-2 isoform X1 [K02353]
fzd4 (119883041): frizzled-4 [K02354]
119901707: frizzled-8-like [K02375]
fzd5 (119904407): frizzled-5 [K02375]
fzd8a (119906746): frizzled-8a [K02375]
fzd6 (119898039): LOW QUALITY PROTEIN: frizzled-6 [K02376]
fzd1 (119898129): frizzled-1 [K02432]
119904785: frizzled-7-like [K02432]
119904907: frizzled-7-like [K02432]
nfkb1 (119888973): nuclear factor NF-kappa-B p105 subunit isoform X1 [K02580]
tcf7 (119895287): transcription factor 7 isoform X1 [K02620]
hrasb (119893575): HRas proto-oncogene, GTPase b [K02833]
fzd9b (119882983): frizzled-9b [K02842]
fzd10 (119892134): frizzled-10 [K02842]
lrp5 (119893206): low-density lipoprotein receptor-related protein 5 [K03068]
lrp6 (119894913): low-density lipoprotein receptor-related protein 6 isoform X1 [K03068]
gsk3ba (119904210): glycogen synthase kinase-3 beta isoform X1 [K03083; EC 2.7.11.26]
wnt1 (119906206): protein Wnt-1 [K03209]
egfra (119901961): epidermal growth factor receptor [K04361; EC 2.7.10.1]
119913984: melanoma receptor tyrosine-protein kinase-like [K04361; EC 2.7.10.1]
fgfr1a (119891967): fibroblast growth factor receptor 1-A isoform X1 [K04362; EC 2.7.10.1]
119914512: LOW QUALITY PROTEIN: fibroblast growth factor receptor 1-A-like [K04362; EC 2.7.10.1]
pdgfra (119901064): platelet-derived growth factor receptor alpha [K04363; EC 2.7.10.1]
raf1a (119905315): raf-1 proto-oncogene, serine/threonine kinase a isoform X1 [K04366; EC 2.7.11.1]
map2k1 (119893612): dual specificity mitogen-activated protein kinase kinase 1 isoform X1 [K04368; EC 2.7.12.2]
map2k2a (119900881): LOW QUALITY PROTEIN: dual specificity mitogen-activated protein kinase kinase 2a [K04369; EC 2.7.12.2]
map2k2b (119902918): dual specificity mitogen-activated protein kinase kinase 2b [K04369; EC 2.7.12.2]
mapk3 (119886325): mitogen-activated protein kinase 3 [K04371; EC 2.7.11.24]
mapk1 (119891295): mitogen-activated protein kinase 1 [K04371; EC 2.7.11.24]
axin2 (119889183): axin 2 [K04385]
119899713: axin 2 [K04385]
rac1b (119889305): ras-related C3 botulinum toxin substrate 1b [K04392]
119915421: ras-related C3 botulinum toxin substrate 1 [K04392]
119885487: cell division control protein 42 homolog [K04393]
cdc42l (119897425): cell division cycle 42, like [K04393]
119905238: cell division control protein 42 homolog isoform X1 [K04393]
119907070: cell division control protein 42 homolog [K04393]
stk3 (119907170): serine/threonine-protein kinase 3 [K04412]
taok1a (119882378): serine/threonine-protein kinase TAO1 [K04429; EC 2.7.11.1]
taok3a (119891103): serine/threonine-protein kinase TAO3 isoform X1 [K04429; EC 2.7.11.1]
taok1b (119894923): LOW QUALITY PROTEIN: serine/threonine-protein kinase TAO1 [K04429; EC 2.7.11.1]
taok2a (119895278): serine/threonine-protein kinase TAO2 isoform X1 [K04429; EC 2.7.11.1]
taok3b (119914381): serine/threonine-protein kinase TAO3 [K04429; EC 2.7.11.1]
taok2b (119916245): serine/threonine-protein kinase TAO2 isoform X1 [K04429; EC 2.7.11.1]
mapk9 (119888580): mitogen-activated protein kinase 9 isoform X1 [K04440; EC 2.7.11.24]
mapk10 (119915031): mitogen-activated protein kinase 10 isoform X1 [K04440; EC 2.7.11.24]
mapk8b (119915573): mitogen-activated protein kinase 8 isoform X1 [K04440; EC 2.7.11.24]
mapk8a (119917030): mitogen-activated protein kinase 8 isoform X1 [K04440; EC 2.7.11.24]
mapk14b (119886184): mitogen-activated protein kinase 14B isoform X1 [K04441; EC 2.7.11.24]
zgc:171775 (119891584): STKc_p38 domain-containing protein [K04441; EC 2.7.11.24]
mapk14a (119905572): mitogen-activated protein kinase 14A isoform X1 [K04441; EC 2.7.11.24]
mapk13 (119906000): mitogen-activated protein kinase 13 [K04441; EC 2.7.11.24]
mapk12a (119915355): mitogen-activated protein kinase 12 [K04441; EC 2.7.11.24]
mapk11 (119918284): mitogen-activated protein kinase 11 [K04441; EC 2.7.11.24]
119918532: mitogen-activated protein kinase 12-like isoform X1 [K04441; EC 2.7.11.24]
119915458: inhibitor of nuclear factor kappa-B kinase subunit alpha-like isoform X1 [K04467; EC 2.7.11.10]
119917364: inhibitor of nuclear factor kappa-B kinase subunit alpha-like isoform X1 [K04467; EC 2.7.11.10]
119896780: transcription factor 7-like 1-A isoform X1 [K04490]
119914157: transcription factor 7-like 1-B [K04490]
119914244: transcription factor 7-like 1-A [K04490]
119911965: transcription factor 7-like 2 [K04491]
tcf7l2 (119915700): transcription factor 7-like 2 isoform X1 [K04491]
lef1 (119898915): lymphoid enhancer-binding factor 1 isoform X1 [K04492]
119898916: lymphoid enhancer-binding factor 1-like isoform X1 [K04492]
ep300b (119884942): histone acetyltransferase p300 isoform X1 [K04498; EC 2.3.1.48]
crebbpb (119889798): CREB binding protein b isoform X1 [K04498; EC 2.3.1.48]
crebbpa (119899431): CREB-binding protein isoform X1 [K04498; EC 2.3.1.48]
ep300a (119916588): histone acetyltransferase p300 isoform X1 [K04498; EC 2.3.1.48]
119910220: presenilin-1-like [K04505; EC 3.4.23.-]
119918994: presenilin-1-like [K04505; EC 3.4.23.-]
119901769: vang-like protein 2 [K04510]
prickle2b (119885551): prickle [K04511]
prickle1a (119893402): prickle [K04511]
prickle3 (119905219): prickle [K04511]
119905906: prickle [K04511]
prickle1b (119917915): prickle [K04511]
119908609: LOW QUALITY PROTEIN: disheveled-associated activator of morphogenesis 1-like [K04512]
daam2 (119910193): disheveled-associated activator of morphogenesis 2 isoform X1 [K04512]
daam1a (119911007): disheveled-associated activator of morphogenesis 1 isoform X1 [K04512]
119885543: rho-related GTP-binding protein RhoA-D [K04513]
119886229: rho-related GTP-binding protein RhoA-B-like [K04513]
119904984: rho-related GTP-binding protein RhoA-C [K04513]
119905430: rho-related GTP-binding protein RhoA-C-like [K04513]
rhoab (119905729): rho-related GTP-binding protein RhoA-B [K04513]
119919296: rho-related GTP-binding protein RhoA-D-like [K04513]
rock1 (119901969): rho-associated protein kinase 1 isoform X1 [K04514; EC 2.7.11.39]
psen2 (119899857): presenilin 2 [K04522; EC 3.4.23.-]
119894011: cadherin EGF LAG seven-pass G-type receptor 1-like isoform X1 [K04600]
celsr1a (119918014): cadherin EGF LAG seven-pass G-type receptor 1 isoform X1 [K04600]
celsr2 (119886195): cadherin EGF LAG seven-pass G-type receptor 2 isoform X1 [K04601]
celsr3 (119906209): LOW QUALITY PROTEIN: cadherin EGF LAG seven-pass G-type receptor 3 [K04602]
nfkbiaa (119908908): nuclear factor of kappa light polypeptide gene enhancer in B-cells inhibitor, alpha a [K04734]
nfkbiab (119910732): nuclear factor of kappa light polypeptide gene enhancer in B-cells inhibitor, alpha b [K04734]
rela (119911844): transcription factor p65 isoform X1 [K04735]
119896424: LOW QUALITY PROTEIN: sodium channel protein type 4 subunit alpha-like [K04838]
119897177: voltage-gated sodium channel type I beta [K04845]
si:ch211-225p5.8 (119897184): voltage-gated sodium channel type I beta [K04845]
scn1bb (119907957): voltage-gated sodium channel type I beta [K04845]
scn2b (119883189): voltage-gated sodium channel type II beta [K04846]
scn3b (119883459): voltage-gated sodium channel type III beta [K04847]
scn4ba (119883159): voltage-gated sodium channel type IV beta [K04848]
scn4bb (119896032): voltage-gated sodium channel type IV beta [K04848]
erbb2 (119915537): receptor tyrosine-protein kinase erbB-2 isoform X1 [K05083; EC 2.7.10.1]
igf1rb (119889848): insulin-like growth factor 1b receptor [K05087; EC 2.7.10.1]
igf1ra (119894125): insulin-like growth factor 1a receptor [K05087; EC 2.7.10.1]
pdgfrb (119888610): platelet-derived growth factor receptor beta [K05089; EC 2.7.10.1]
119895825: platelet-derived growth factor receptor beta-like [K05089; EC 2.7.10.1]
119918588: LOW QUALITY PROTEIN: platelet-derived growth factor receptor beta-like [K05089; EC 2.7.10.1]
119888532: vascular endothelial growth factor receptor 3-like [K05097; EC 2.7.10.1]
flt4 (119889380): LOW QUALITY PROTEIN: vascular endothelial growth factor receptor 3 [K05097; EC 2.7.10.1]
kdr (119901062): vascular endothelial growth factor receptor 2 isoform X1 [K05098; EC 2.7.10.1]
met (119894195): hepatocyte growth factor receptor [K05099; EC 2.7.10.1]
ryk (119901172): tyrosine-protein kinase RYK isoform X1 [K05128; EC 2.7.10.1]
gabra4 (119888128): gamma-aminobutyric acid receptor subunit alpha [K05175]
gabra6a (119888564): gamma-aminobutyric acid receptor subunit alpha [K05175]
119889451: gamma-aminobutyric acid receptor subunit alpha [K05175]
gabra6b (119895894): gamma-aminobutyric acid receptor subunit alpha [K05175]
gabra1 (119895895): gamma-aminobutyric acid receptor subunit alpha [K05175]
119896098: gamma-aminobutyric acid receptor subunit alpha [K05175]
gabra5 (119901143): gamma-aminobutyric acid receptor subunit alpha [K05175]
119902145: gamma-aminobutyric acid receptor subunit alpha [K05175]
gabrd (119905874): gamma-aminobutyric acid receptor subunit delta [K05184]
119901140: gamma-aminobutyric acid receptor subunit gamma-3 isoform X1 [K05186]
119902128: gamma-aminobutyric acid receptor subunit gamma-3-like [K05186]
gabrg1 (119910696): gamma-aminobutyric acid receptor subunit gamma-1 [K05186]
119915699: gamma-aminobutyric acid receptor subunit gamma-3-like [K05186]
119888992: gamma-aminobutyric acid receptor subunit pi [K05189]
gabrb4 (119896133): gamma-aminobutyric acid receptor subunit theta [K05192]
119904774: arginine-glutamic acid dipeptide repeats protein-like isoform X1 [K05628]
rerea (119905610): arginine-glutamic acid dipeptide repeats protein isoform X1 [K05628]
119905872: cadherin-1-like [K05689]
119905873: cadherin-1-like [K05689]
119917376: B-cadherin-like [K05689]
ctnnd1 (119899699): catenin (cadherin-associated protein), delta 1 [K05690]
ctnna1 (119889193): catenin alpha-1 [K05691]
ctnna2 (119899009): catenin alpha-2 isoform X1 [K05691]
119881916: actin, cytoplasmic-like [K05692]
actb2 (119885147): actin, cytoplasmic 2 [K05692]
119891579: actin, non-muscle 6.2 [K05692]
119891581: actin, non-muscle 6.2-like [K05692]
119891582: actin-3-like isoform X1 [K05692]
119891583: actin-3-like isoform X1 [K05692]
119891830: actin, cytoplasmic-like [K05692]
119892335: actin, cytoplasmic-like [K05692]
119898717: actin, cytoplasmic 2 [K05692]
119898722: actin, cytoplasmic 2 [K05692]
actn4 (119883082): alpha-actinin-4 isoform X1 [K05699]
actn1 (119910228): alpha-actinin-1 isoform X1 [K05699]
119915675: vinculin [K05700]
119917713: vinculin-like isoform X1 [K05700]
tjp1a (119889744): LOW QUALITY PROTEIN: tight junction protein ZO-1 [K05701]
119890020: tight junction protein ZO-1-like [K05701]
tjp1b (119893804): tight junction protein ZO-1 isoform X1 [K05701]
afdna (119908611): afadin [K05702]
119910799: afadin [K05702]
119897851: focal adhesion kinase 1-like isoform X1 [K05725; EC 2.7.10.2]
ptk2aa (119906977): protein tyrosine kinase 2aa isoform X1 [K05725; EC 2.7.10.2]
arhgap35a (119882678): rho GTPase-activating protein 35 [K05732]
arhgap35b (119895241): rho GTPase-activating protein 35 [K05732]
enah (119908937): enabled [K05746]
cyfip2 (119889298): cytoplasmic FMR1-interacting protein 2 [K05749]
cyfip1 (119901135): cytoplasmic FMR1-interacting protein 1 homolog [K05749]
nckap1l (119886133): NCK-associated protein 1 [K05750]
nckap1 (119913198): NCK-associated protein 1 [K05750]
brk1 (119886457): chromosome 3 open reading frame 10 [K05752]
wasf1 (119908925): wiskott-Aldrich syndrome protein family member 1 isoform X1 [K05753]
arpc5b (119900431): actin-related protein 2/3 complex subunit 5b [K05754]
119902632: actin-related protein 2\/3 complex subunit 5-like [K05754]
119885658: actin-related protein 2\/3 complex subunit 4 [K05755]
arpc4 (119885767): actin-related protein 2/3 complex subunit 4 [K05755]
arpc3 (119914201): actin-related protein 2/3 complex subunit 3 [K05756]
arpc1a (119898735): actin-related protein 2/3 complex subunit 1A [K05757]
arpc1b (119898739): actin-related protein 2/3 complex subunit 1B [K05757]
zgc:86896 (119918727): actin-related protein 2/3 complex subunit 1A-A [K05757]
arpc2 (119903714): actin-related protein 2/3 complex subunit 2 [K05758]
119887582: LOW QUALITY PROTEIN: protein-tyrosine kinase 2-beta-like [K05871; EC 2.7.10.2]
119902997: protein-tyrosine kinase 2-beta-like isoform X1 [K05871; EC 2.7.10.2]
ptk2bb (119908914): LOW QUALITY PROTEIN: protein tyrosine kinase 2 beta, b [K05871; EC 2.7.10.2]
pals1b (119909530): MAGUK p55 subfamily member 5 [K06091]
pals1a (119910992): MAGUK p55 subfamily member 5 [K06091]
si:dkey-92j12.5 (119899127): multiple PDZ domain protein [K06095]
119911863: multiple PDZ domain protein [K06095]
amotl2a (119901166): angiomotin like [K06104]
amotl2b (119902114): angiomotin like [K06104]
psenen (119898341): presenilin enhancer 2 [K06170]
ncstn (119901771): nicastrin [K06171]
aph1b (119890170): gamma-secretase subunit APH-1 [K06172]
ppp1cc (119892165): serine/threonine-protein phosphatase PP1-gamma catalytic subunit A [K06269; EC 3.1.3.16]
ppp1caa (119893886): protein phosphatase 1, catalytic subunit, alpha isozyme a [K06269; EC 3.1.3.16]
119908532: serine/threonine-protein phosphatase PP1-beta catalytic subunit-like [K06269; EC 3.1.3.16]
119910321: serine/threonine-protein phosphatase PP1-beta catalytic subunit-like [K06269; EC 3.1.3.16]
119911846: serine/threonine-protein phosphatase PP1-beta catalytic subunit [K06269; EC 3.1.3.16]
ppp1cab (119915534): protein phosphatase 1, catalytic subunit, alpha isozyme b [K06269; EC 3.1.3.16]
vaspb (119882775): vasodilator-stimulated phosphoprotein isoform X1 [K06274]
119895763: vasodilator-stimulated phosphoprotein-like isoform X1 [K06274]
cdh5 (119916971): cadherin-5 [K06533]
ywhae1 (119883404): tyrosine 3-monooxygenase/tryptophan 5-monooxygenase activation protein, epsilon polypeptide 1 isoform X1 [K06630]
119895153: 14-3-3 protein epsilon [K06630]
mob1a (119891387): MOB kinase activator 1 [K06685]
119915077: MOB kinase activator 1 [K06685]
adam10a (119890154): disintegrin and metalloproteinase domain-containing protein 10 [K06704; EC 3.4.24.81]
119893471: disintegrin and metalloproteinase domain-containing protein 10-like [K06704; EC 3.4.24.81]
si:ch1073-396h14.1 (119900750): disintegrin and metalloproteinase domain-containing protein 10 isoform X1 [K06704; EC 3.4.24.81]
119901259: cadherin-2-like [K06736]
cdh2 (119902063): cadherin-2 [K06736]
119885897: cadherin-4-like [K06797]
119905739: cadherin-4-like [K06797]
cdh6 (119901607): cadherin-6 [K06798]
119912782: LOW QUALITY PROTEIN: cadherin-10-like [K06798]
119912003: cadherin-7-like [K06799]
cdh8 (119889693): cadherin-8 isoform X1 [K06800]
cdh10a (119912734): cadherin-10a [K06802]
cdh11 (119912353): cadherin-11 [K06803]
cdh12a (119901592): LOW QUALITY PROTEIN: cadherin-12a [K06804]
119912725: cadherin-12-like [K06804]
119912717: LOW QUALITY PROTEIN: cadherin-18-like [K06805]
119912814: cadherin-20-like isoform X1 [K06807]
cdh13 (119894079): cadherin-13 isoform X1 [K06808]
cdh15 (119889932): cadherin-15 [K06809]
cdh16 (119890762): cadherin-16 [K06810]
cdh17 (119897662): cadherin-17 [K06811]
119885429: cadherin-22-like [K06812]
119901454: cadherin-23-like [K06813]
119917695: cadherin-23-like [K06813]
119901098: desmocollin-1-like [K06814]
ikbkb (119891193): inhibitor of nuclear factor kappa-B kinase subunit beta isoform X1 [K07209; EC 2.7.11.10]
119905773: NF-kappa-B essential modulator-like [K07210]
119919380: NF-kappa-B essential modulator-like [K07210]
gja1b (119908846): gap junction alpha-1 protein [K07372]
dsg2.1 (119901258): desmoglein-2.1 isoform X1 [K07597]
119901376: desmoglein-2-like [K07597]
119902058: desmoglein-2-like [K07597]
si:ch73-74h11.1 (119902060): desmoglein-2 [K07597]
dsc2l (119902059): desmocollin 2 like [K07601]
119886876: keratin, type I cytoskeletal 18-like isoform X1 [K07604]
krt1-c5 (119892502): keratin, type 1, gene c5 [K07604]
119895699: keratin, type I cytoskeletal 13-like [K07604]
119895707: keratin, type I cytoskeletal 13-like [K07604]
119895715: keratin, type I cytoskeletal 13-like [K07604]
119895723: keratin, type I cytoskeletal 13-like [K07604]
119895726: keratin, type I cytoskeletal 13-like [K07604]
119895734: keratin, type I cytoskeletal 13-like [K07604]
119895748: keratin, type I cytoskeletal 13-like isoform X1 [K07604]
119895764: keratin, type I cytoskeletal 50 kDa-like [K07604]
119895773: keratin, type I cytoskeletal 13-like [K07604]
119895800: keratin, type I cytoskeletal 13-like [K07604]
119895804: keratin, type I cytoskeletal 13-like [K07604]
krt15 (119899562): keratin, type I cytoskeletal 15 [K07604]
krt99 (119899563): keratin 99 [K07604]
krt98 (119899565): keratin 98 [K07604]
krt94 (119899571): keratin 94 [K07604]
119899780: keratin, type I cytoskeletal 13-like [K07604]
119903685: keratin, type I cytoskeletal 18-like isoform X1 [K07604]
si:ch211-243g18.2 (119914460): keratin, type I cytoskeletal 18 isoform X1 [K07604]
119918123: keratin, type I cytoskeletal 13-like [K07604]
si:dkey-222f2.1 (119886271): intermediate filament protein ON3 [K07605]
119886861: keratin, type II cytoskeletal 8-like [K07605]
119886877: keratin, type II cytoskeletal 8-like isoform X1 [K07605]
119886878: intermediate filament protein ON3-like [K07605]
119886879: intermediate filament protein ON3-like [K07605]
119903668: keratin, type II cytoskeletal 8-like isoform X1 [K07605]
119905732: keratin, type II cytoskeletal 8-like [K07605]
119905733: keratin, type II cytoskeletal 8-like [K07605]
119906247: keratin, type II cytoskeletal 8-like [K07605]
119885723: desmin-like [K07606]
vimr2 (119888524): desmin [K07606]
119901923: vimentin A2-like [K07606]
desmb (119900385): desmin b [K07610]
desma (119903982): desmin a [K07610]
ngs (119908597): notochord granular surface isoform X1 [K07610]
zgc:55558 (119886647): zgc:55558 [K07827]
kras (119893343): GTPase KRas [K07827]
rras2 (119890240): ras-related protein R-Ras2 isoform X1 [K07830]
rras (119919084): ras-related protein R-Ras [K07830]
si:ch73-116o1.2 (119903871): ras-related protein M-Ras [K07831]
rac2 (119898608): ras-related C3 botulinum toxin substrate 2 [K07860]
rac3b (119915443): ras-related C3 botulinum toxin substrate 3b isoform X1 [K07861]
lats2 (119904473): serine/threonine-protein kinase LATS2 [K08791; EC 2.7.11.1]
lats1 (119908922): serine/threonine-protein kinase LATS1 [K08791; EC 2.7.11.1]
csnk1a1 (119889206): casein kinase I isoform X1 [K08957; EC 2.7.11.1]
tead3b (119885678): TEA domain family member 3 b isoform X1 [K09448]
119890804: transcriptional enhancer factor TEF-1 isoform X1 [K09448]
119893864: transcriptional enhancer factor TEF-1-like [K09448]
119894306: transcriptional enhancer factor TEF-3-like [K09448]
tead3a (119905148): transcriptional enhancer factor TEF-5 [K09448]
jupa (119899561): junction plakoglobin [K10056]
119918431: junction plakoglobin [K10056]
119882540: unconventional myosin-Ic-like isoform X1 [K10356]
myo1ea (119889937): unconventional myosin-Ie isoform X1 [K10356]
myo1ha (119892305): unconventional myosin-Ih isoform X1 [K10356]
myo1ca (119894901): unconventional myosin-Ic isoform X1 [K10356]
myo1eb (119898238): myosin IEb [K10356]
myo1f (119900443): unconventional myosin-If [K10356]
myo1b (119903887): unconventional myosin-Ib isoform X1 [K10356]
myo1g (119907430): unconventional myosin-Ig [K10356]
myo1hb (119914845): unconventional myosin-Ih [K10356]
myo1d (119915665): unconventional myosin-Id isoform X1 [K10356]
myo7aa (119883143): myosin VIIAa isoform X1 [K10359]
myo7ab (119895084): unconventional myosin-VIIa [K10359]
119900087: formin-1-like [K10367]
fmn1 (119909286): formin isoform X1 [K10367]
119910833: formin-1-like [K10367]
dspa (119902053): desmoplakin isoform X1 [K10381]
119886120: plakophilin-1-like [K10387]
119886915: LOW QUALITY PROTEIN: plakophilin-1-like [K10387]
pkp1a (119905441): plakophilin-1 isoform X1 [K10387]
pkp2 (119918357): plakophilin 2 [K12642]
erbin (119915091): erbb2-interacting protein [K12796]
ppp1r1b (119892625): protein phosphatase 1 regulatory subunit 1B [K15494]
119915409: protein phosphatase 1 regulatory subunit 1B [K15494]
119885827: 14-3-3 protein beta/theta/zeta [K16197]
ywhaba (119886893): 14-3-3 protein beta/alpha-A [K16197]
119898082: 14-3-3 protein beta/theta/zeta [K16197]
119905399: 14-3-3 protein beta/theta/zeta [K16197]
119907055: 14-3-3 protein beta/theta/zeta [K16197]
119910277: 14-3-3 protein beta/theta/zeta [K16197]
ywhag2 (119883106): 14-3-3 protein gamma-B [K16198]
ywhag1 (119895368): 14-3-3 protein gamma-1 [K16198]
119889224: LOW QUALITY PROTEIN: protocadherin alpha-C2-like [K16493]
119895985: protocadherin alpha-C2-like [K16493]
119889227: protocadherin beta-16-like [K16494]
119889237: protocadherin beta-16-like [K16494]
119889253: protocadherin beta-15-like [K16495]
119889275: LOW QUALITY PROTEIN: protocadherin gamma-A11-like [K16495]
119881896: protocadherin gamma-C5-like [K16497]
119881897: protocadherin gamma-C5-like [K16497]
119889232: protocadherin gamma-C5-like [K16497]
119889236: protocadherin gamma-C5-like [K16497]
119889241: protocadherin gamma-C5-like [K16497]
119889243: protocadherin gamma-C5-like [K16497]
119889322: protocadherin gamma-C5-like [K16497]
pcdh20l (119888818): protocadherin-20 [K16498]
pcdh1b (119888905): protocadherin-1 isoform X1 [K16498]
pcdh11 (119889125): protocadherin-11 X-linked isoform X1 [K16498]
pcdh20 (119889703): protocadherin-20 [K16498]
119890648: LOW QUALITY PROTEIN: protocadherin-9 [K16498]
pcdh1a (119896099): protocadherin-1 [K16498]
pcdh7a (119899114): protocadherin-7 [K16498]
pcdh7b (119912487): protocadherin-7b isoform X1 [K16498]
si:ch73-233f7.1 (119888182): protocadherin beta-15 [K16499, K28836]
pcdh12 (119888692): LOW QUALITY PROTEIN: protocadherin-12 [K16499]
pcdh19 (119888712): protocadherin-19 isoform X1 [K16499, K28837]
pcdh18b (119888912): protocadherin-18b isoform X1 [K16499]
pcdh10b (119889101): protocadherin-10b isoform X1 [K16499, K28836]
pcdh17 (119890384): protocadherin-17 isoform X1 [K16499]
119894856: protocadherin-10-like [K16499, K28836]
pcdh10a (119899679): protocadherin-10a isoform X1 [K16499, K28836]
pcdh18a (119899680): protocadherin-18a isoform X1 [K16499]
119902442: protocadherin-8-like [K16499, K28835]
119903387: protocadherin-17-like [K16499]
pcdh8.2 (119903456): protocadherin-8 [K16499, K28835]
pcdh8.1 (119904589): protocadherin-8 [K16499, K28835]
119916194: protocadherin-15-like isoform X1 [K16500]
pcdh15a (119917411): protocadherin-15a isoform X1 [K16500]
fat3a (119882939): protocadherin Fat 3a isoform X1 [K16506]
fat2 (119888511): LOW QUALITY PROTEIN: protocadherin Fat 2 [K16506, K28839]
119896047: protocadherin Fat 3 isoform X1 [K16506]
fat1a (119898799): protocadherin Fat 1a isoform X1 [K16506]
119883180: protocadherin-16-like [K16507]
dchs1b (119895271): protocadherin-16 [K16507]
dchs2 (119898784): protocadherin-23 [K16507]
119882482: protocadherin Fat 4 [K16669]
119888689: LOW QUALITY PROTEIN: protocadherin Fat 4 [K16669]
119890095: Wilms tumor protein 1-interacting protein homolog [K16682]
limd1a (119897841): Wilms tumor protein 1-interacting protein [K16682]
ajuba (119911462): LIM domain-containing protein ajuba [K16682]
119918983: LIM domain-containing protein 1-like [K16682]
119918989: LOW QUALITY PROTEIN: LIM domain-containing protein 1-like [K16682]
nf2a (119892426): neurofibromin 2a (merlin) [K16684]
nf2b (119895136): neurofibromin 2b (merlin) [K16684]
wwc1 (119894896): protein KIBRA [K16685]
sav1 (119910241): scaffold protein salvador [K16686]
yap1 (119882795): transcriptional coactivator YAP1 [K16687]
119895115: transcriptional coactivator YAP1 [K16687]
zgc:101810 (119913339): actin-related protein 2 [K17260]
actr2a (119915126): actin-related protein 2-A [K17260]
119917127: actin-related protein 2-B [K17260]
119908433: rho-associated protein kinase 2-like isoform X1 [K17388; EC 2.7.11.39]
rock2a (119909923): rho-associated protein kinase 2 isoform X1 [K17388; EC 2.7.11.39]
119897530: actin-related protein 3B-like [K18584]
119897543: actin-related protein 3B-like [K18584]
119903457: actin-related protein 3-like [K18584]
119904789: actin-related protein 3 [K18584]
119899408: leucine-rich repeat protein SHOC2 [K19613]
shoc2 (119899410): leucine-rich repeat protein SHOC2 [K19613]
ankrd6b (119908655): ankyrin repeat domain-containing protein 6 [K21435]
119910013: ankyrin repeat domain-containing protein 6 [K21435]
ush1c (119893962): harmonin isoform X1 [K21877]
ush1ga (119890404): Usher syndrome type-1G protein homolog [K21878]
119916137: Usher syndrome type-1G protein homolog isoform X1 [K21878]
119882406: transmembrane channel-like protein 3 [K21988]
tmc6a (119890191): transmembrane channel-like protein 6 isoform X1 [K21988]
tmc1 (119892123): transmembrane channel-like protein 1 [K21988]
tmc2b (119892391): transmembrane channel-like protein 2-B [K21988]
tmc4 (119897519): transmembrane channel-like protein 7 [K21988]
tmc6b (119899545): transmembrane channel-like protein 6b [K21988]
tmc8 (119899548): transmembrane channel-like protein 7 [K21988]
tmc5 (119899607): transmembrane channel-like protein 5 [K21988]
nomo (119899609): transmembrane channel-like protein 7 isoform X1 [K21988]
tmc2a (119915013): transmembrane channel-like protein 2-A [K21988]
cdh27 (119885476): cadherin-like protein 26 isoform X1 [K22658]
119906240: cadherin-like protein 26 isoform X1 [K22658]
cdh26.1 (119906278): cadherin-like protein 26 isoform X1 [K22658]
119915233: cadherin-like protein 26 isoform X1 [K22658]
119915236: cadherin-like protein 26 isoform X1 [K22658]
119885832: LIM domain and actin-binding protein 1-like isoform X1 [K23026]
lima1a (119905101): LIM domain and actin-binding protein 1a isoform X1 [K23026]
evlb (119909584): Ena/VASP-like protein [K23487]
119910465: Ena/VASP-like protein [K23487]
evla (119910466): Ena/VASP-like protein [K23487]
ctnnd2b (119902533): catenin delta-2 [K23491]
ctnnd2a (119908290): catenin delta-2 [K23491]
119889697: calcium and integrin-binding family member 2-like [K23837]
119890828: calcium and integrin-binding family member 2-like [K23837]
cib2 (119894023): calcium and integrin-binding family member 2 [K23837]
119900051: calcium and integrin-binding family member 2-like [K23837]
119883284: LHFPL tetraspan subfamily member 6 protein [K23893]
lhfpl5a (119885956): LHFPL tetraspan subfamily member 5 protein [K23893]
lhfpl4a (119886953): LHFPL tetraspan subfamily member 4 protein [K23893]
119891456: LHFPL tetraspan subfamily member 2a protein-like [K23893]
119894424: LHFPL tetraspan subfamily member 3 protein-like [K23893]
lhfpl4b (119905558): LHFPL tetraspan subfamily member 3 protein [K23893]
lhfpl5b (119905576): LHFPL tetraspan subfamily member 5b [K23893]
lhfpl2a (119914266): LHFPL tetraspan subfamily member 2a protein [K23893]
lhfpl3 (119918503): LHFPL tetraspan subfamily member 3 protein [K23893]
tmie (119901986): transmembrane inner ear expressed protein [K23907]
119889888: plakophilin 3 [K28841]
pkp3a (119893887): plakophilin 3 [K28841]

Name of this pathway: Cadherin signaling - Micropterus salmoides (largemouth bass)
KEGG pathway msam04519
